Organism: Oryza australiensis

Inferred computationally, by protein orthology, from the curated rice pathway; names of forms and residue numbers follow that pathway's proteins.

Steps:

Step 1. stachyose synthase
Reaction: galactinol + raffinose => myo-inositol + stachyose
Compartment: cytosol
Catalyst: Homologues of stachyose synthetase (LOC_Os07g10840), hydrolase activity, hydrolyzing O-glycosyl compounds (EC 3.2.1)
Where:
  galactinol = alpha-D-galactosyl-(1->3)-1D-myo-inositol
  Homologues of stachyose synthetase (LOC_Os07g10840) = any of AuLcomp17728_c0_seq1, AuLcomp17725_c0_seq1

Participating genes (2): AuLcomp17725_c0_seq1, AuLcomp17728_c0_seq1

These steps make up the pathway: Stachyose biosynthesis
Plant Reactome R-OAU-1119417; GO: stachyose biosynthetic process (GO:0033532)

Part of: Carbohydrate metabolism